Organism: Arenibacter echinorum. Proteins placed by automatic annotation (unreviewed entries).

Sub-pathway: L-histidine from 5-phospho-alpha-D-ribose 1-diphosphate
Step 1 of 9: ATP phosphoribosyltransferase (EC 2.4.2.17). Genes: hisG (LV92_01926, A0A327R718)
  1-(5-phospho-beta-D-ribosyl)-ATP + diphosphate = 5-phospho-alpha-D-ribose 1-diphosphate + ATP [RHEA:18473]
Step 3 of 9: phosphoribosyl-AMP cyclohydrolase (EC 3.5.4.19); phosphoribosyl-ATP diphosphatase (EC 3.6.1.31). Genes: hisI (LV92_01934, A0A327R954)
  1-(5-phospho-beta-D-ribosyl)-5'-AMP + H2O = 1-(5-phospho-beta-D-ribosyl)-5-[(5-phospho-beta-D-ribosylamino)methylideneamino]imidazole-4-carboxamide [RHEA:20049]
  1-(5-phospho-beta-D-ribosyl)-ATP + H2O = 1-(5-phospho-beta-D-ribosyl)-5'-AMP + diphosphate + H(+) [RHEA:22828]
Step 4 of 9: 1-(5-phosphoribosyl)-5-[(5-phosphoribosylamino)methylideneamino]imidazole-4-carboxamide isomerase (EC 5.3.1.16). Genes: hisA (LV92_01932, A0A327R771)
  1-(5-phospho-beta-D-ribosyl)-5-[(5-phospho-beta-D-ribosylamino)methylideneamino]imidazole-4-carboxamide = 5-[(5-phospho-1-deoxy-D-ribulos-1-ylimino)methylamino]-1-(5-phospho-beta-D-ribosyl)imidazole-4-carboxamide [RHEA:15469]
Step 5 of 9: imidazole glycerol-phosphate synthase (EC 4.3.2.10). Genes: hisF (LV92_01933, A0A327RFW1)
  5-[(5-phospho-1-deoxy-D-ribulos-1-ylimino)methylamino]-1-(5-phospho-beta-D-ribosyl)imidazole-4-carboxamide + L-glutamine = D-erythro-1-(imidazol-4-yl)glycerol 3-phosphate + 5-amino-1-(5-phospho-beta-D-ribosyl)imidazole-4-carboxamide + L-glutamate + H(+) [RHEA:24793]
Step 5 of 9: imidazole glycerol-phosphate synthase (EC 4.3.2.10); glutaminase (EC 3.5.1.2). Genes: hisH (LV92_01931, A0A327R9A5)
  5-[(5-phospho-1-deoxy-D-ribulos-1-ylimino)methylamino]-1-(5-phospho-beta-D-ribosyl)imidazole-4-carboxamide + L-glutamine = D-erythro-1-(imidazol-4-yl)glycerol 3-phosphate + 5-amino-1-(5-phospho-beta-D-ribosyl)imidazole-4-carboxamide + L-glutamate + H(+) [RHEA:24793]
  L-glutamine + H2O = L-glutamate + NH4(+) [RHEA:15889]
Step 6 of 9: imidazoleglycerol-phosphate dehydratase (EC 4.2.1.19); histidinol-phosphatase (EC 3.1.3.15). Genes: hisB (LV92_01930, A0A327RAR1)
  D-erythro-1-(imidazol-4-yl)glycerol 3-phosphate = 3-(imidazol-4-yl)-2-oxopropyl phosphate + H2O [RHEA:11040]
  L-histidinol phosphate + H2O = L-histidinol + phosphate [RHEA:14465]
Step 7 of 9: histidinol-phosphate transaminase (EC 2.6.1.9). Genes: hisC (LV92_01929, A0A327RB49)
  L-histidinol phosphate + 2-oxoglutarate = 3-(imidazol-4-yl)-2-oxopropyl phosphate + L-glutamate [RHEA:23744]
Step 9 of 9: histidinol dehydrogenase (EC 1.1.1.23). Genes: hisD (LV92_01928, A0A327R9P5)
  L-histidinol + 2 NAD(+) + H2O = L-histidine + 2 NADH + 3 H(+) [RHEA:20641]

Pathway: L-histidine biosynthesis (amino-acid biosynthesis) in Arenibacter echinorum.
